A KEGG organism pathway
Organism: Melaminivora suipulveris (Prokaryotes > Bacteria > Betaproteobacteria > Melaminivora)
Genes are placed on KEGG's reference pathway by orthology. The organism may not use every step.

Reactions
- 1D-myo-Inositol 3-phosphate => myo-Inositol. 1D-myo-Inositol 3-phosphate + H2O <=> myo-Inositol + Orthophosphate (R01187, EC 3.1.3.25). Catalysed by myo-inositol-1(or 4)-monophosphatase: C6568_14640.
- Inositol 1-phosphate => myo-Inositol. Inositol 1-phosphate + H2O <=> myo-Inositol + Orthophosphate (R01185, EC 3.1.3.25). Catalysed by myo-inositol-1(or 4)-monophosphatase: C6568_14640.
- 3-Oxopropanoate => Acetyl-CoA. 3-Oxopropanoate + CoA + NAD+ <=> Acetyl-CoA + CO2 + NADH + H+ (R00705, EC 1.2.1.18, 1.2.1.27). Catalysed by malonate-semialdehyde dehydrogenase (acetylating) / methylmalonate-semialdehyde dehydrogenase: mmsA (C6568_17175), mmsA (C6568_09145).
- 3-Oxopropanoate => Acetyl-CoA. 3-Oxopropanoate + CoA + NADP+ <=> Acetyl-CoA + CO2 + NADPH + H+ (R00706, EC 1.2.1.18). Catalysed by malonate-semialdehyde dehydrogenase (acetylating) / methylmalonate-semialdehyde dehydrogenase: mmsA.
- Glycerone phosphate => D-Glyceraldehyde 3-phosphate. D-Glyceraldehyde 3-phosphate <=> Glycerone phosphate (R01015, EC 5.3.1.1). Catalysed by triosephosphate isomerase (TIM): C6568_13305.
- myo-Inositol 4-phosphate => myo-Inositol. myo-Inositol 4-phosphate + H2O <=> myo-Inositol + Orthophosphate (R01186, EC 3.1.3.25). Catalysed by myo-inositol-1(or 4)-monophosphatase: C6568_14640.

Name of this pathway: Inositol phosphate metabolism - Melaminivora suipulveris
KEGG pathway mela00562
Class: Metabolism > Carbohydrate metabolism
